UDP-alpha-D-glucuronate biosynthesis in Elysia chlorotica

Class: Nucleotide-sugar biosynthesis. Proteins placed by automatic annotation (unreviewed entries).

Sub-pathway: UDP-alpha-D-glucuronate from UDP-alpha-D-glucose
Step 1 of 1: UDP-glucose 6-dehydrogenase (EC 1.1.1.22). Genes: EGW08_017615 (A0A3S1B2N1)
  UDP-alpha-D-glucose + 2 NAD(+) + H2O = UDP-alpha-D-glucuronate + 2 NADH + 3 H(+) [RHEA:23596]
